Gluconeogenesis in Cytospora chrysosperma

Class: Carbohydrate biosynthesis. Proteins placed by automatic annotation (unreviewed entries).

Member: triose-phosphate isomerase (EC 5.3.1.1). Genes: VSDG_08575 (A0A423VFS1), VSDG_08250 (A0A423VG03)
  D-glyceraldehyde 3-phosphate = dihydroxyacetone phosphate [RHEA:18585]
Member: phosphoenolpyruvate carboxykinase (ATP) (EC 4.1.1.49). Genes: VSDG_01388 (A0A423WJ32)
  oxaloacetate + ATP = phosphoenolpyruvate + ADP + CO2 [RHEA:18617]
Member: pyruvate carboxylase (EC 6.4.1.1). Genes: VSDG_04791 (A0A423W1P0)
  hydrogencarbonate + pyruvate + ATP = oxaloacetate + ADP + phosphate + H(+) [RHEA:20844]
